A KEGG organism pathway
Organism: Helicobacter hepaticus (Prokaryotes > Bacteria > Campylobacterota > Helicobacter)
The steps and any description are KEGG's general ones. This genome's genes are matched to them by orthology.

## Reactions
  L-Tyrosine => L-Tyrosyl-tRNA(Tyr). ATP + L-Tyrosine + tRNA(Tyr) <=> AMP + Diphosphate + L-Tyrosyl-tRNA(Tyr) (R02918, EC 6.1.1.1). Catalysed by tyrosyl-tRNA synthetase: tyrS (HH_0830).
  L-Alanine => L-Alanyl-tRNA. ATP + L-Alanine + tRNA(Ala) <=> AMP + Diphosphate + L-Alanyl-tRNA (R03038, EC 6.1.1.7). Catalysed by alanyl-tRNA synthetase: alaS (HH_0859).
  L-Arginine => L-Arginyl-tRNA(Arg). ATP + L-Arginine + tRNA(Arg) <=> AMP + Diphosphate + L-Arginyl-tRNA(Arg) (R03646, EC 6.1.1.19). Catalysed by arginyl-tRNA synthetase: argS (HH_0709).
  L-Asparaginyl-tRNA(Asn) => L-Aspartyl-tRNA(Asn). L-Asparaginyl-tRNA(Asn) + L-Glutamate + Orthophosphate + ADP <=> L-Aspartyl-tRNA(Asn) + L-Glutamine + ATP + H2O (R04212, EC 6.3.5.6). Catalysed by aspartyl-tRNA(Asn)/glutamyl-tRNA(Gln) amidotransferase subunit A: gatA (HH_0701); aspartyl-tRNA(Asn)/glutamyl-tRNA(Gln) amidotransferase subunit B: gatB (HH_0796); aspartyl-tRNA(Asn)/glutamyl-tRNA(Gln) amidotransferase subunit C: gatC (HH_1248).
  L-Cysteine => L-Cysteinyl-tRNA(Cys). ATP + L-Cysteine + tRNA(Cys) <=> AMP + Diphosphate + L-Cysteinyl-tRNA(Cys) (R03650, EC 6.1.1.16). Catalysed by cysteinyl-tRNA synthetase: cysS (HH_0517).
  Glutaminyl-tRNA => L-Glutamyl-tRNA(Gln). Glutaminyl-tRNA + L-Glutamate + Orthophosphate + ADP <=> L-Glutamyl-tRNA(Gln) + L-Glutamine + ATP + H2O (R03905, EC 6.3.5.7). Catalysed by aspartyl-tRNA(Asn)/glutamyl-tRNA(Gln) amidotransferase subunit A: gatA; aspartyl-tRNA(Asn)/glutamyl-tRNA(Gln) amidotransferase subunit B: gatB; aspartyl-tRNA(Asn)/glutamyl-tRNA(Gln) amidotransferase subunit C: gatC.
  Glycine => Glycyl-tRNA(Gly). ATP + Glycine + tRNA(Gly) <=> AMP + Diphosphate + Glycyl-tRNA(Gly) (R03654, EC 6.1.1.14). Catalysed by glycyl-tRNA synthetase alpha chain: glyQ (HH_0531); glycyl-tRNA synthetase beta chain: glyS (HH_1067).
  L-Histidine => L-Histidyl-tRNA(His). ATP + L-Histidine + tRNA(His) <=> AMP + Diphosphate + L-Histidyl-tRNA(His) (R03655, EC 6.1.1.21). Catalysed by histidyl-tRNA synthetase: HH_0955, hisS (HH_1809).
  L-Isoleucine => L-Isoleucyl-tRNA(Ile). ATP + L-Isoleucine + tRNA(Ile) <=> AMP + Diphosphate + L-Isoleucyl-tRNA(Ile) (R03656, EC 6.1.1.5). Catalysed by isoleucyl-tRNA synthetase: ileS (HH_1190).
  L-Leucine => L-Leucyl-tRNA. ATP + L-Leucine + tRNA(Leu) <=> AMP + Diphosphate + L-Leucyl-tRNA (R03657, EC 6.1.1.4). Catalysed by leucyl-tRNA synthetase: leuS (HH_0465).
  L-Lysine => L-Lysyl-tRNA. ATP + L-Lysine + tRNA(Lys) <=> AMP + Diphosphate + L-Lysyl-tRNA (R03658, EC 6.1.1.6). Catalysed by lysyl-tRNA synthetase, class II: lysS (HH_1666).
  L-Methionine => L-Methionyl-tRNA. ATP + L-Methionine + tRNA(Met) <=> AMP + Diphosphate + L-Methionyl-tRNA (R03659, EC 6.1.1.10). Catalysed by methionyl-tRNA synthetase: metG (HH_1342).
  L-Methionyl-tRNA + 10-Formyltetrahydrofolate <=> Tetrahydrofolate + N-Formylmethionyl-tRNA (R03940, EC 2.1.2.9). Catalysed by methionyl-tRNA formyltransferase: HH_0089, fmt (HH_0420).
  L-Phenylalanine => L-Phenylalanyl-tRNA(Phe). ATP + L-Phenylalanine + tRNA(Phe) <=> AMP + Diphosphate + L-Phenylalanyl-tRNA(Phe) (R03660, EC 6.1.1.20). Catalysed by phenylalanyl-tRNA synthetase alpha chain: pheS (HH_0028); phenylalanyl-tRNA synthetase beta chain: pheT (HH_0027).
  L-Proline => L-Prolyl-tRNA(Pro). ATP + L-Proline + tRNA(Pro) <=> AMP + Diphosphate + L-Prolyl-tRNA(Pro) (R03661, EC 6.1.1.15). Catalysed by prolyl-tRNA synthetase: proS (HH_1726).
  L-Serine => L-Seryl-tRNA(Ser). ATP + L-Serine + tRNA(Ser) <=> AMP + Diphosphate + L-Seryl-tRNA(Ser) (R03662, EC 6.1.1.11). Catalysed by seryl-tRNA synthetase: serS (HH_1490).
  L-Threonine => L-Threonyl-tRNA(Thr). ATP + L-Threonine + tRNA(Thr) <=> AMP + Diphosphate + L-Threonyl-tRNA(Thr) (R03663, EC 6.1.1.3). Catalysed by threonyl-tRNA synthetase: thrS (HH_0442).
  L-Tryptophan => L-Tryptophanyl-tRNA(Trp). ATP + L-Tryptophan + tRNA(Trp) <=> AMP + Diphosphate + L-Tryptophanyl-tRNA(Trp) (R03664, EC 6.1.1.2). Catalysed by tryptophanyl-tRNA synthetase: trpS (HH_0558).
  L-Valine => L-Valyl-tRNA(Val). ATP + L-Valine + tRNA(Val) <=> AMP + Diphosphate + L-Valyl-tRNA(Val) (R03665, EC 6.1.1.9). Catalysed by valyl-tRNA synthetase: valS (HH_0933).
  L-Aspartate => L-Aspartyl-tRNA(Asp). tRNA(Asp) + L-Aspartate + ATP <=> L-Aspartyl-tRNA(Asp) + Diphosphate + AMP (R05577, EC 6.1.1.12). Catalysed by aspartyl-tRNA synthetase: aspS (HH_1801).
  L-Glutamate => L-Glutamyl-tRNA(Glu). tRNA(Glu) + L-Glutamate + ATP <=> L-Glutamyl-tRNA(Glu) + Diphosphate + AMP (R05578, EC 6.1.1.17). Catalysed by glutamyl-tRNA synthetase: gltX_2 (HH_0582), gltX (HH_0926).
  L-Serine => L-Seryl-tRNA(Sec). ATP + L-Serine + tRNA(Sec) <=> AMP + Diphosphate + L-Seryl-tRNA(Sec) (R08218, EC 6.1.1.11). Catalysed by seryl-tRNA synthetase: serS.
  L-Seryl-tRNA(Sec) => L-Selenocysteinyl-tRNA(Sec). L-Seryl-tRNA(Sec) + Selenophosphoric acid <=> L-Selenocysteinyl-tRNA(Sec) + Orthophosphate (R08219, EC 2.9.1.1). Catalysed by L-seryl-tRNA(Ser) seleniumtransferase: selA (HH_0740).

## Other genes on the map
  HH_t17: tRNA Asn [K14220]
  HH_t25: tRNA Asp [K14221]
  HH_t14: tRNA Cys [K14222]
  HH_t05: tRNA Gln [K14223]
  HH_t02: tRNA His [K14226]
  HH_t32: tRNA Ile [K14227]
  HH_t33: tRNA Phe [K14231]
  HH_t34: tRNA-Ser [K14233]
  HH_t08: tRNA Trp [K14235]
  HH_t11: tRNA Tyr [K14236]

Name of this pathway: Aminoacyl-tRNA biosynthesis - Helicobacter hepaticus
KEGG pathway hhe00970
Class: Genetic Information Processing > Translation
